L-arginine degradation via AST pathway in Caballeronia catudaia

Class: Amino-acid degradation. Proteins placed by automatic annotation (unreviewed entries).

Sub-pathway: L-glutamate and succinate from L-arginine
Step 2 of 5: N-succinylarginine dihydrolase (EC 3.5.3.23). Genes: astB (AWB75_02646, A0A158AYA4)
  N(2)-succinyl-L-arginine + 2 H2O + 2 H(+) = N(2)-succinyl-L-ornithine + 2 NH4(+) + CO2 [RHEA:19533]
Step 4 of 5: succinylglutamate-semialdehyde dehydrogenase (EC 1.2.1.71). Genes: astD (AWB75_02645, A0A158AVL5)
  N-succinyl-L-glutamate 5-semialdehyde + NAD(+) + H2O = N-succinyl-L-glutamate + NADH + 2 H(+) [RHEA:10812]
Step 5 of 5: succinylglutamate desuccinylase (EC 3.5.1.96). Genes: astE (AWB75_02647, A0A158AYB6)
  N-succinyl-L-glutamate + H2O = L-glutamate + succinate [RHEA:15169]
